One subsystem of AGORA2 Muricomes intestini DSM 29489, a genome-scale metabolic model of Muricomes intestini DSM 29489, version 2.01: 12 reactions and 20 genes.
Reactions are grouped by the subsystem they have in other AGORA2 strains.

1. aspartate kinase, irreversible
   L-aspartate + ATP => 4-Phospho-L-aspartate + ADP  (cytoplasm)
   Genes: Muricomes_intestini_DSM_29489__.RAST.CDS.315 or Muricomes_intestini_DSM_29489__.RAST.CDS.1073

2. aspartate-semialdehyde dehydrogenase, EC 1.2.1.11
   L-Aspartate 4-semialdehyde + Nicotinamide adenine dinucleotide phosphate + hydrogenphosphate <=> 4-Phospho-L-aspartate + proton + Nicotinamide adenine dinucleotide phosphate - reduced  (cytoplasm)
   Genes: Muricomes_intestini_DSM_29489__.RAST.CDS.1346
   MetaNetX MNXR832

3. Glycine Hydroxymethyltransferase, Reversible, EC 2.1.2.1
   L-serine + 5,6,7,8-Tetrahydrofolate <=> Glycine + Water + 5,10-Methylenetetrahydrofolate  (cytoplasm)
   Genes: Muricomes_intestini_DSM_29489__.RAST.CDS.3083
   Rhea 15484; KEGG R00945; MetaNetX MNXR100142

4. glycine C-acetyltransferase, EC 2.3.1.29
   Acetyl-CoA + Glycine <=> L-2-amino-3-oxobutanoic acid + Coenzyme A  (cytoplasm)
   Genes: Muricomes_intestini_DSM_29489__.RAST.CDS.2804
   MetaNetX MNXR69171

5. Threonine Aldolase, EC 4.1.2.5
   L-threonine <=> Acetaldehyde + Glycine  (cytoplasm)
   Genes: Muricomes_intestini_DSM_29489__.RAST.CDS.3119
   MetaNetX MNXR5055

6. homoserine dehydrogenase (NADH), EC 1.1.1.3
   L-homoserine + Nicotinamide adenine dinucleotide <=> L-Aspartate 4-semialdehyde + proton + Nicotinamide adenine dinucleotide - reduced  (cytoplasm)
   Genes: Muricomes_intestini_DSM_29489__.RAST.CDS.1071 or Muricomes_intestini_DSM_29489__.RAST.CDS.2211 or Muricomes_intestini_DSM_29489__.RAST.CDS.3460
   MetaNetX MNXR3044

7. homoserine dehydrogenase (NADPH), EC 1.1.1.3
   L-homoserine + Nicotinamide adenine dinucleotide phosphate <=> L-Aspartate 4-semialdehyde + proton + Nicotinamide adenine dinucleotide phosphate - reduced  (cytoplasm)
   Genes: Muricomes_intestini_DSM_29489__.RAST.CDS.2211 or Muricomes_intestini_DSM_29489__.RAST.CDS.1071 or Muricomes_intestini_DSM_29489__.RAST.CDS.3460
   MetaNetX MNXR3045

8. 3-Phospho-D-glycerateNAD+ 2-oxidoreductase, EC 1.1.1.95
   3-Phospho-D-glycerate + Nicotinamide adenine dinucleotide <=> 3-phosphonatooxypyruvate(3-) + proton + Nicotinamide adenine dinucleotide - reduced  (cytoplasm)
   Genes: Muricomes_intestini_DSM_29489__.RAST.CDS.1019 or Muricomes_intestini_DSM_29489__.RAST.CDS.242 or Muricomes_intestini_DSM_29489__.RAST.CDS.1471 or Muricomes_intestini_DSM_29489__.RAST.CDS.890 or Muricomes_intestini_DSM_29489__.RAST.CDS.3264
   MetaNetX MNXR4184

9. Phosphoserine Transaminase, EC 2.6.1.52
   3-phosphonatooxypyruvate(3-) + L-glutamate => 2-Oxoglutarate + O-Phospho-L-serine  (cytoplasm)
   Genes: Muricomes_intestini_DSM_29489__.RAST.CDS.241
   Rhea 14332; KEGG R04173; MetaNetX MNXR103225

10. Threonine Synthase, EC 4.2.3.1
   Water + O-phosphonato-L-homoserine(2-) => hydrogenphosphate + L-threonine  (cytoplasm)
   Genes: Muricomes_intestini_DSM_29489__.RAST.CDS.1344
   KEGG R01466; MetaNetX MNXR104846

11. L-threonine dehydrogenase, EC 1.1.1.103
   Nicotinamide adenine dinucleotide + L-threonine => L-2-amino-3-oxobutanoic acid + proton + Nicotinamide adenine dinucleotide - reduced  (cytoplasm)
   Genes: Muricomes_intestini_DSM_29489__.RAST.CDS.2803 or Muricomes_intestini_DSM_29489__.RAST.CDS.2185 or Muricomes_intestini_DSM_29489__.RAST.CDS.740
   MetaNetX MNXR69968

12. L-Threonine Deaminase, EC 4.3.1.19
   L-threonine => 2-Oxobutanoate + Ammonium  (cytoplasm)
   Genes: Muricomes_intestini_DSM_29489__.RAST.CDS.1404
   KEGG R00996; MetaNetX MNXR104714

Genes: Muricomes_intestini_DSM_29489__.RAST.CDS.1346, Muricomes_intestini_DSM_29489__.RAST.CDS.315, Muricomes_intestini_DSM_29489__.RAST.CDS.1073, Muricomes_intestini_DSM_29489__.RAST.CDS.3083, Muricomes_intestini_DSM_29489__.RAST.CDS.2804, Muricomes_intestini_DSM_29489__.RAST.CDS.1071, Muricomes_intestini_DSM_29489__.RAST.CDS.2211, Muricomes_intestini_DSM_29489__.RAST.CDS.3460, Muricomes_intestini_DSM_29489__.RAST.CDS.1019, Muricomes_intestini_DSM_29489__.RAST.CDS.242, Muricomes_intestini_DSM_29489__.RAST.CDS.1471, Muricomes_intestini_DSM_29489__.RAST.CDS.890, Muricomes_intestini_DSM_29489__.RAST.CDS.3264, Muricomes_intestini_DSM_29489__.RAST.CDS.241, Muricomes_intestini_DSM_29489__.RAST.CDS.3119, Muricomes_intestini_DSM_29489__.RAST.CDS.2803, Muricomes_intestini_DSM_29489__.RAST.CDS.2185, Muricomes_intestini_DSM_29489__.RAST.CDS.740, Muricomes_intestini_DSM_29489__.RAST.CDS.1404, Muricomes_intestini_DSM_29489__.RAST.CDS.1344

Subsystem: Glycine, serine, alanine, and threonine metabolism